A KEGG organism pathway
Organism: Sanguibacter keddieii (Prokaryotes > Bacteria > Actinomycetota > Sanguibacter)
Projected from a reference pathway through KEGG orthologs, so not all of it need apply to this organism.

Genes:
Sked_13060: DNA ligase D/DNA polymerase LigD [K01971; EC 6.5.1.1]
Sked_13080: DNA end-binding protein Ku [K10979]

Name of this pathway: Non-homologous end-joining - Sanguibacter keddieii
KEGG pathway ske03450
Class: Genetic Information Processing > Replication and repair

Nonhomologous end joining (NHEJ) eliminates DNA double-strand breaks (DSBs) by direct ligation. NHEJ involves binding of the KU heterodimer to double-stranded DNA ends, recruitment of DNA-PKcs (MRX complex in yeast), processing of ends, and recruitment of the DNA ligase IV (LIG4)-XRCC4 complex, which brings about ligation. A recent study shows that bacteria accomplish NHEJ using just two proteins (Ku and DNA ligase), whereas eukaryotes require many factors. NHEJ repairs DSBs at all stages of the cell cycle, bringing about the ligation of two DNA DSBs without the need for sequence homology, and so is error-prone.
